Peptidoglycan biosynthesis in Sinomicrobium pectinilyticum

Class: Cell wall biogenesis. Proteins placed by automatic annotation (unreviewed entries).

Member: D-alanine--D-alanine ligase (EC 6.3.2.4). Genes: ddl (ED312_06100, A0A3N0ESH9)
  2 D-alanine + ATP = D-alanyl-D-alanine + ADP + phosphate + H(+) [RHEA:11224]
Member: UDP-N-acetylmuramate dehydrogenase (EC 1.3.1.98). Genes: murB (ED312_22580, A0A3N0D0Q5)
  UDP-N-acetyl-alpha-D-muramate + NADP(+) = UDP-N-acetyl-3-O-(1-carboxyvinyl)-alpha-D-glucosamine + NADPH + H(+) [RHEA:12248]
Member: glutamate racemase (EC 5.1.1.3). Genes: murI (ED312_02080, A0A3N0F036)
  L-glutamate = D-glutamate [RHEA:12813]
Member: UDP-N-acetylmuramoyl-L-alanine--D-glutamate ligase (EC 6.3.2.9). Genes: murD (ED312_13735, A0A3N0E9E1)
  UDP-N-acetyl-alpha-D-muramoyl-L-alanine + D-glutamate + ATP = UDP-N-acetyl-alpha-D-muramoyl-L-alanyl-D-glutamate + ADP + phosphate + H(+) [RHEA:16429]
Member: UDP-N-acetylglucosamine 1-carboxyvinyltransferase (EC 2.5.1.7). Genes: murA (ED312_03775, A0A3N0EWR6)
  phosphoenolpyruvate + UDP-N-acetyl-alpha-D-glucosamine = UDP-N-acetyl-3-O-(1-carboxyvinyl)-alpha-D-glucosamine + phosphate [RHEA:18681]
Member: UDP-N-acetylmuramate--L-alanine ligase (EC 6.3.2.8). Genes: murC (ED312_13720, A0A3N0E9F3)
  UDP-N-acetyl-alpha-D-muramate + L-alanine + ATP = UDP-N-acetyl-alpha-D-muramoyl-L-alanine + ADP + phosphate + H(+) [RHEA:23372]
Member: UDP-N-acetylmuramoyl-L-alanyl-D-glutamate--2,6-diaminopimelate ligase (EC 6.3.2.13). Genes: murE (ED312_13745, A0A3N0E9I1)
  UDP-N-acetyl-alpha-D-muramoyl-L-alanyl-D-glutamate + meso-2,6-diaminopimelate + ATP = UDP-N-acetyl-alpha-D-muramoyl-L-alanyl-gamma-D-glutamyl-meso-2,6-diaminopimelate + ADP + phosphate + H(+) [RHEA:23676]
Member: peptidoglycan glycosyltransferase (EC 2.4.99.28). Genes: mtgA (ED312_15335, A0A3N0E5Z8)
  [GlcNAc-(1->4)-Mur2Ac(oyl-L-Ala-gamma-D-Glu-L-Lys-D-Ala-D-Ala)](n)-di-trans,octa-cis-undecaprenyl diphosphate + beta-D-GlcNAc-(1->4)-Mur2Ac(oyl-L-Ala-gamma-D-Glu-L-Lys-D-Ala-D-Ala)-di-trans,octa-cis-undecaprenyl diphosphate = [GlcNAc-(1->4)-Mur2Ac(oyl-L-Ala-gamma-D-Glu-L-Lys-D-Ala-D-Ala)](n+1)-di-trans,octa-cis-undecaprenyl diphosphate + di-trans,octa-cis-undecaprenyl diphosphate + H(+) [RHEA:23708]
Member: UDP-N-acetylmuramoyl-tripeptide--D-alanyl-D-alanine ligase (EC 6.3.2.10). Genes: murF (ED312_16835, A0A3N0E474)
  D-alanyl-D-alanine + UDP-N-acetyl-alpha-D-muramoyl-L-alanyl-gamma-D-glutamyl-meso-2,6-diaminopimelate + ATP = UDP-N-acetyl-alpha-D-muramoyl-L-alanyl-gamma-D-glutamyl-meso-2,6-diaminopimeloyl-D-alanyl-D-alanine + ADP + phosphate + H(+) [RHEA:28374]
Member: phospho-N-acetylmuramoyl-pentapeptide-transferase (EC 2.7.8.13). Genes: mraY (ED312_13740, A0A3N0E9H6)
  UDP-N-acetyl-alpha-D-muramoyl-L-alanyl-gamma-D-glutamyl-meso-2,6-diaminopimeloyl-D-alanyl-D-alanine + di-trans,octa-cis-undecaprenyl phosphate = di-trans,octa-cis-undecaprenyl diphospho-N-acetyl-alpha-D-muramoyl-L-alanyl-D-glutamyl-meso-2,6-diaminopimeloyl-D-alanyl-D-alanine + UMP [RHEA:28386]
Member: undecaprenyldiphospho-muramoylpentapeptide beta-N-acetylglucosaminyltransferase (EC 2.4.1.227). Genes: murG (ED312_13725, A0A3N0E9D7)
  di-trans,octa-cis-undecaprenyl diphospho-N-acetyl-alpha-D-muramoyl-L-alanyl-D-glutamyl-meso-2,6-diaminopimeloyl-D-alanyl-D-alanine + UDP-N-acetyl-alpha-D-glucosamine = di-trans,octa-cis-undecaprenyl diphospho-[N-acetyl-alpha-D-glucosaminyl-(1->4)]-N-acetyl-alpha-D-muramoyl-L-alanyl-D-glutamyl-meso-2,6-diaminopimeloyl-D-alanyl-D-alanine + UDP + H(+) [RHEA:31227]
Other members. Genes: ED312_21445 (A0A3N0DI07)
